Alanine and Aspartate Metabolism in Parabacteroides chartae DSM 24967
Subsystem of EMBL GEMs Parabacteroides chartae DSM 24967, a genome-scale metabolic model of Parabacteroides chartae DSM 24967. It holds 7 reactions and 10 genes.
The model file names no subsystems; reactions are grouped by the subsystem or pathway that their identifiers have in BiGG, VMH, KEGG or MetaCyc, so a group may be only a fragment of its pathway.

- L-Alanine <=> D-Alanine in the cytosol. Alanine racemase (EC 5.1.1.1), encoded by B5X57_RS04875.
- 2-Oxoglutarate + L-Alanine <=> L-Glutamate + Pyruvate in the cytosol. L-alanine transaminase (EC 2.6.1.2), encoded by B5X57_RS15225.
- 2-Oxoglutarate + L-Aspartate <=> L-Glutamate + Oxaloacetate in the cytosol. Aspartate transaminase (EC 2.6.1.1), encoded by B5X57_RS05470 or B5X57_RS07190 or B5X57_RS14275 or B5X57_RS14645 or B5X57_RS15225.
- L-Asparagine + H2O => L-Aspartate + Ammonium in the periplasm. L-asparaginase (EC 3.5.1.38), encoded by B5X57_RS10665.
- L-Asparagine + H2O => L-Aspartate + Ammonium in the cytosol. L-asparaginase (EC 3.5.1.38), encoded by B5X57_RS10665 or B5X57_RS14325.
- L-Aspartate + ATP + L-Glutamine + H2O => AMP + L-Asparagine + L-Glutamate + H+ + Diphosphate in the cytosol. Asparagine synthase (glutamine-hydrolysing) (EC 6.3.5.4), encoded by asnB.
- L-Aspartate + ATP + Ammonium => AMP + L-Asparagine + H+ + Diphosphate in the cytosol. Asparagine synthetase (EC 6.3.1.1), encoded by asnA or asnA.

Genes: B5X57_RS04875, B5X57_RS15225, B5X57_RS10665, B5X57_RS14325, asnB, asnA, B5X57_RS05470, B5X57_RS07190, B5X57_RS14275, B5X57_RS14645